EMBL GEMs Spirochaeta cellobiosiphila DSM 17781: Sterol Biosynthesis
Organism: Spirochaeta cellobiosiphila DSM 17781
6 reactions and 3 genes.
The model file names no subsystems; reactions are grouped by the subsystem or pathway that their identifiers have in BiGG, VMH, KEGG or MetaCyc, so a group may be only a fragment of its pathway.

- ATP + R Mevalonate -> ADP + H+ + R 5 Phosphomevalonate in the cytosol. Mevalonate kinase  atp (EC 2.7.1.36), encoded by WP_028973211.1.
- ATP + R 5 Phosphomevalonate -> ADP + R 5 Diphosphomevalonate in the cytosol. Phosphomevalonate kinase (EC 2.7.4.2), encoded by WP_037571327.1.
- ATP + R 5 Diphosphomevalonate -> ADP + CO2 + Isopentenyl diphosphate + Phosphate in the cytosol. Diphosphomevalonate decarboxylase (EC 4.1.1.33), encoded by WP_053228072.1.
- CTP + R Mevalonate -> CDP + H+ + R 5 Phosphomevalonate in the cytosol. Mevalonate kinase  ctp (EC 2.7.1.36), encoded by WP_028973211.1.
- GTP + R Mevalonate -> GDP + H+ + R 5 Phosphomevalonate in the cytosol. Mevalonate kinase  gtp (EC 2.7.1.36), encoded by WP_028973211.1.
- UTP + R Mevalonate -> H+ + UDP + R 5 Phosphomevalonate in the cytosol. Mevalonate kinase  utp (EC 2.7.1.36), encoded by WP_028973211.1.